MapMan bin: Multi-process regulation > SnRK1-kinase regulatory system > SnRK1 protein kinase complex > catalytic subunit alpha
Species: Malus domestica
Database: MapMan bin assignment (PLAZA 5.0)
Identifier: 27.3.1.1
Parent bin: Multi-process regulation > SnRK1-kinase regulatory system > SnRK1 protein kinase complex

Genes assigned to this bin (2):
- MD09G1056200
- MD17G1053700
